MapMan bin: Protein homeostasis > ubiquitin-proteasome system > 26S proteasome > 19S regulatory particle > non-ATPase components > regulatory component RPN2
Species: Oryza sativa ssp. japonica
Database: MapMan bin assignment (PLAZA 5.0)
Identifier: 19.2.5.2.2.2
Parent bin: Protein homeostasis > ubiquitin-proteasome system > 26S proteasome > 19S regulatory particle > non-ATPase components

Genes assigned to this bin (1):
- LOC4344971 (26S proteasome non-ATPase regulatory subunit 1 homolog A)
